C5-Branched dibasic acid metabolism - Lysobacter yananisis
KEGG pathway lya00660
Organism: Lysobacter yananisis (Prokaryotes > Bacteria > other Gammaproteobacteria > Lysobacter)
Genes are placed on KEGG's reference pathway by orthology. The organism may not use every step.
Class: Metabolism > Carbohydrate metabolism

## Isoleucine biosynthesis, pyruvate => 2-oxobutanoate (module M00535, partly present)
Step 1: Pyruvate => (R)-2-Methylmalate. Reaction R07399. No gene is listed for this step.
Step 2: (R)-2-Methylmalate <=> 2-Methylmaleate. (R)-2-Methylmalate <=> 2-Methylmaleate + H2O (R03896, EC 4.2.1.35). Catalysed by 3-isopropylmalate/(R)-2-methylmalate dehydratase large subunit: leuC (RDV84_02450); 3-isopropylmalate/(R)-2-methylmalate dehydratase small subunit: leuD (RDV84_02455).
Step 3: 2-Methylmaleate <=> D-erythro-3-Methylmalate. 2-Methylmaleate + H2O <=> D-erythro-3-Methylmalate (R03898, EC 4.2.1.35). Catalysed by 3-isopropylmalate/(R)-2-methylmalate dehydratase large subunit: leuC; 3-isopropylmalate/(R)-2-methylmalate dehydratase small subunit: leuD.
Step 4: D-erythro-3-Methylmalate <=> 2-Oxobutanoate. 2-Oxobutanoate + CO2 + NADH + H+ <=> D-erythro-3-Methylmalate + NAD+ (R00994, EC 1.1.1.85). Catalysed by 3-isopropylmalate dehydrogenase: leuB (RDV84_02460).

## Further reactions
- Pyruvate => (S)-2-Acetolactate. (S)-2-Acetolactate + CO2 <=> 2 Pyruvate (R00226, EC 2.2.1.6). Catalysed by acetolactate synthase I/II/III large subunit: ilvG (RDV84_02425), RDV84_23415; acetolactate synthase II small subunit: RDV84_02430.
- Itaconate <=> Itaconyl-CoA. ATP + Itaconate + CoA <=> ADP + Orthophosphate + Itaconyl-CoA (R02404, EC 6.2.1.5). Catalysed by succinyl-CoA synthetase alpha subunit: sucD (RDV84_12435); succinyl-CoA synthetase beta subunit: sucC (RDV84_12430).
